Organism: Nocardia nova. Proteins placed by automatic annotation (unreviewed entries).

Sub-pathway: L-valine from pyruvate
Step 1 of 4: acetolactate synthase (EC 2.2.1.6). Genes: C5F51_09735 (A0A2S6A920), C5F51_09740 (A0A2S6A965), C5F51_04045 (A0A2S6AD47), C5F51_00620 (A0A2S6AEP4)
  2 pyruvate + H(+) = (2S)-2-acetolactate + CO2 [RHEA:25249]
Step 2 of 4: ketol-acid reductoisomerase (NADP(+)) (EC 1.1.1.86); ketol-acid reductoisomerase [NAD(P)(+)] (EC 1.1.1.383). Genes: ilvC (C5F51_09745, A0A2S6A8Z7)
  (2R)-2,3-dihydroxy-3-methylbutanoate + NADP(+) = (2S)-2-acetolactate + NADPH + H(+) [RHEA:22068]
  (2R,3R)-2,3-dihydroxy-3-methylpentanoate + NADP(+) = (S)-2-ethyl-2-hydroxy-3-oxobutanoate + NADPH + H(+) [RHEA:13493]
Step 3 of 4: dihydroxy-acid dehydratase (EC 4.2.1.9). Genes: ilvD (C5F51_07030, A0A2S6AC10)
  (2R)-2,3-dihydroxy-3-methylbutanoate = 3-methyl-2-oxobutanoate + H2O [RHEA:24809]
  (2R,3R)-2,3-dihydroxy-3-methylpentanoate = (S)-3-methyl-2-oxopentanoate + H2O [RHEA:27694]
Step 3 of 4: dihydroxy-acid dehydratase (EC 4.2.1.9). Genes: ilvD (C5F51_09725, A0A2S6A8X6)
  (2R,3R)-2,3-dihydroxy-3-methylpentanoate = (S)-3-methyl-2-oxopentanoate + H2O [RHEA:27694]
  (2R)-2,3-dihydroxy-3-methylbutanoate = 3-methyl-2-oxobutanoate + H2O [RHEA:24809]
Step 4 of 4: branched-chain-amino-acid transaminase (EC 2.6.1.42). Genes: C5F51_12715 (A0A2S6A8D0)
  L-leucine + 2-oxoglutarate = 4-methyl-2-oxopentanoate + L-glutamate [RHEA:18321]
  L-isoleucine + 2-oxoglutarate = (S)-3-methyl-2-oxopentanoate + L-glutamate [RHEA:24801]
  L-valine + 2-oxoglutarate = 3-methyl-2-oxobutanoate + L-glutamate [RHEA:24813]

Pathway: L-valine biosynthesis (amino-acid biosynthesis) in Nocardia nova.
